# Bradi2g49620 targets

Organism: Brachypodium distachyon
Source: PlantRegMap
Method: promoter motif matches that lie in conserved elements or pass the FunTFBS conservation filter

Targets with a functional binding site (FunTFBS) (9):
Bradi1g69110, Bradi1g69115, Bradi2g05705, Bradi2g59920, Bradi3g04947, Bradi3g46470, Bradi3g53855, Bradi4g43130, Bradi5g03897

Targets with a motif in a conserved element (40):
Bradi1g01965, Bradi1g16203, Bradi1g31196, Bradi1g37562, Bradi1g37876, Bradi1g46835, Bradi1g52562, Bradi1g65950, Bradi1g69307, Bradi1g71740, Bradi1g74740, Bradi2g01497, Bradi2g06271, Bradi2g07190, Bradi2g07281, Bradi2g16467, Bradi2g17067, Bradi2g17680, Bradi2g34750, Bradi2g42920, Bradi2g43155, Bradi2g45260, Bradi2g47160, Bradi2g48990, Bradi2g54010,
Bradi2g54960, Bradi2g58370, Bradi3g03650, Bradi3g16620, Bradi3g38410, Bradi3g54791, Bradi4g05655, Bradi4g16186, Bradi4g21717, Bradi4g37650, Bradi5g03015, Bradi5g17760, Bradi5g19920, Bradi5g24843, Bradi5g26230
